Sulfur metabolism in Ferrimicrobium acidiphilum DSM 19497
Subsystem of EMBL GEMs Ferrimicrobium acidiphilum DSM 19497, a genome-scale metabolic model of Ferrimicrobium acidiphilum DSM 19497. It holds 4 reactions and 3 genes.
The model file names no subsystems; reactions are grouped by the subsystem or pathway that their identifiers have in BiGG, VMH, KEGG or MetaCyc, so a group may be only a fragment of its pathway.

reaction | equation | compartment | EC | gene rule | PMID
APSR: Adenosine 5'-phosphosulfate reductase; | Adenosine 5'-phosphosulfate + Reduced thioredoxin => AMP + 2 H+ + Sulfite + Oxidized thioredoxin | cytosol | 1.8.4.10 | WP_081901228.1 | -
TSULR3e: Thiosulfate Reductase | 2 Reduced glutathione + Thiosulfate <=> Oxidized glutathione + Hydrogen sulfide + Sulfite | cytosol | 2.8.1.3 | - | -
MSHAMID | H2O + Bimane conjugated mycothiol (mtb) => 1D-myo-inositol 2-deoxy-D-glucopyranoside + Acetyl-cystine-bimane | cytosol | - | WP_081900900.1 | -
MSHS: Mycothiol synthase | Acetyl-CoA + Cys-1D-myo-inositol 2-deoxy-D-glucopyranoside => CoA + Mycothiol (reduced) | cytosol | - | mshD | -